L-asparagine biosynthesis I

Organism: Brassica rapa FPsc
Source: Brapa_FPscCyc table of 20180702 (computationally predicted pathway/genome database)

Identifier: ASPARAGINE-BIOSYNTHESIS
Pathway class: L-asparagine Biosynthesis
Part of: superpathway of L-asparagine biosynthesis
Linked pathways: L-aspartate -> L-aspartate biosynthesis
Evidence in the reference record: experimental

Summary (from the reference record of this pathway):
In addition to be a building block for protein synthesis, asparagine, along with glutamate, glutamine, and aspartate are used to transport nitrogen through out the plant, and they represent 70% total free amino acids in Arabidopsis. Nitrogen is first assimilated from the soil into glutamine and glutamate via glutamine synthetase and glutamate synthase, and later into aspartate and asparagine via aspartate aminotransferase and asparagine synthetase. There are six genes in Arabidopsis that encode aspartate aminotransferase, two for the cytosolic isoform (ASP2 and ASP4), two (ASP5 and AtAAT) for the chloroplast, one (ASP1) for mitochondrial, and one (ASP3) for peroxisomal. ASP2 encodes the major cytosolic isoform. It is responsible for synthesizing the bulk of aspartate in the light, which supplies the precursor for asparagine synthesis in the dark[PMID 12068109]. The chloroplast, mitochondrial and peroxisomal isoforms, along with malate dehydrogenase, are predicted to be involved in shuttling reducing powers (NADH) between subcellular compartments via the malate-aspartate shuttle[PMID 16623902]. There are three genes in Arabidopsis encoding asparagine synthetase. ASN1 and ASN2 are the predominantly expressed genes, and they are mainly detected in the shoots. ASN1 is indicated to be involved in asparagine synthesis in the dark, for nitrogen storage and transport. ASN2 is predicted to be involved in asparagine synthesis in the light, for protein biosynthesis, or for ammonia detoxification under ammonia rich conditions[PMID 9881155].

Steps:
1. ATP + L-aspartate + L-glutamine + H2O => AMP + diphosphate + L-asparagine + L-glutamate + H+ (EC 6.3.5.4; ASNSYNB-RXN)
   enzyme: L-aspartate:L-glutamine amido-ligase (AMP-forming), encoded by Brara.I02098, Brara.F03364, Brara.F02373, Brara.F01934, Brara.F01766, Brara.D00627, Brara.C00411

Genes (7): Brara.I02098, Brara.F03364, Brara.F02373, Brara.F01934, Brara.F01766, Brara.D00627, Brara.C00411
